MapMan bin: Protein homeostasis > proteolysis > serine-type peptidase activities > S8-class protease (subtilisin) families
Species: Oryza alta
Database: MapMan bin assignment (PLAZA 5.0)
Identifier: 19.4.2.1
Parent bin: Protein homeostasis > proteolysis > serine-type peptidase activities
Child terms with annotated genes: Protein homeostasis > proteolysis > serine-type peptidase activities > S8-class protease (subtilisin) families > protease (SBT1) (22); Protein homeostasis > proteolysis > serine-type peptidase activities > S8-class protease (subtilisin) families > protease (SBT2) (5); Protein homeostasis > proteolysis > serine-type peptidase activities > S8-class protease (subtilisin) families > protease (SBT3) (3); Protein homeostasis > proteolysis > serine-type peptidase activities > S8-class protease (subtilisin) families > protease (SBT5) (9); Protein homeostasis > proteolysis > serine-type peptidase activities > S8-class protease (subtilisin) families > protease (SBT6.1) (2); Protein homeostasis > proteolysis > serine-type peptidase activities > S8-class protease (subtilisin) families > protease (SBT6.2) (2)

Protein homeostasis > proteolysis > serine-type peptidase activities > S8-class protease (subtilisin) families > protease (SBT1) (22):
- GWHGAZTO060713
- GWHGAZTO023028
- GWHGAZTO097997
- GWHGAZTO031010
- GWHGAZTO006165
- GWHGAZTO058479
- GWHGAZTO001458
- GWHGAZTO022077
- GWHGAZTO080685
- GWHGAZTO051571
- GWHGAZTO025394
- GWHGAZTO021094
- GWHGAZTO035023
- GWHGAZTO095381
- GWHGAZTO048789
- GWHGAZTO026805
- GWHGAZTO006166
- GWHGAZTO076702
- GWHGAZTO083935
- GWHGAZTO000454
- GWHGAZTO008363
- GWHGAZTO072715

Protein homeostasis > proteolysis > serine-type peptidase activities > S8-class protease (subtilisin) families > protease (SBT2) (5):
GWHGAZTO030729, GWHGAZTO005259, GWHGAZTO089112, GWHGAZTO057610, GWHGAZTO073510

Protein homeostasis > proteolysis > serine-type peptidase activities > S8-class protease (subtilisin) families > protease (SBT3) (3):
- GWHGAZTO000591
- GWHGAZTO022210
- GWHGAZTO098810

Protein homeostasis > proteolysis > serine-type peptidase activities > S8-class protease (subtilisin) families > protease (SBT5) (9):
GWHGAZTO017017, GWHGAZTO051959, GWHGAZTO056956, GWHGAZTO043182, GWHGAZTO068750, GWHGAZTO094548, GWHGAZTO098386, GWHGAZTO057190, GWHGAZTO004847

Protein homeostasis > proteolysis > serine-type peptidase activities > S8-class protease (subtilisin) families > protease (SBT6.1) (2):
GWHGAZTO037076, GWHGAZTO085935

Protein homeostasis > proteolysis > serine-type peptidase activities > S8-class protease (subtilisin) families > protease (SBT6.2) (2):
- GWHGAZTO071608
- GWHGAZTO019946
